UMP biosynthesis via de novo pathway in Sodalis ligni

Class: Pyrimidine metabolism. Proteins placed by automatic annotation (unreviewed entries).

Sub-pathway: (S)-dihydroorotate from bicarbonate
Step 1 of 3: carbamoyl-phosphate synthase (glutamine-hydrolyzing) (EC 6.3.5.5); glutaminase (EC 3.5.1.2). Genes: carA (EZJ58_4737, A0A4R1NG57)
  hydrogencarbonate + L-glutamine + 2 ATP + H2O = carbamoyl phosphate + L-glutamate + 2 ADP + phosphate + 2 H(+) [RHEA:18633]
  L-glutamine + H2O = L-glutamate + NH4(+) [RHEA:15889]
Step 1 of 3: carbamoyl-phosphate synthase (glutamine-hydrolyzing) (EC 6.3.5.5); carbamoyl-phosphate synthase (ammonia) (EC 6.3.4.16). Genes: carB (EZJ58_4738, A0A4R1NFN5)
  hydrogencarbonate + L-glutamine + 2 ATP + H2O = carbamoyl phosphate + L-glutamate + 2 ADP + phosphate + 2 H(+) [RHEA:18633]
  hydrogencarbonate + NH4(+) + 2 ATP = carbamoyl phosphate + 2 ADP + phosphate + 2 H(+) [RHEA:18029]
Step 2 of 3: aspartate carbamoyltransferase (EC 2.1.3.2). Genes: pyrB (EZJ58_3990, A0A4R1NDW2)
  carbamoyl phosphate + L-aspartate = N-carbamoyl-L-aspartate + phosphate + H(+) [RHEA:20013]
Step 3 of 3: dihydroorotase (EC 3.5.2.3). Genes: pyrC (EZJ58_1722, A0A4R1N8I3)
  (S)-dihydroorotate + H2O = N-carbamoyl-L-aspartate + H(+) [RHEA:24296]

Sub-pathway: orotate from (S)-dihydroorotate (quinone route)
Step 1 of 1: dihydroorotate dehydrogenase (quinone) (EC 1.3.5.2). Genes: pyrD (EZJ58_1859, A0A4R1N8U6)
  (S)-dihydroorotate + a quinone = orotate + a quinol [RHEA:30187]

Sub-pathway: UMP from orotate
Step 1 of 2: orotate phosphoribosyltransferase (EC 2.4.2.10). Genes: pyrE (EZJ58_3741, A0A4R1NDA7)
  orotidine 5'-phosphate + diphosphate = orotate + 5-phospho-alpha-D-ribose 1-diphosphate [RHEA:10380]
Step 2 of 2: orotidine-5'-phosphate decarboxylase (EC 4.1.1.23). Genes: pyrF (EZJ58_0507, A0A4R1N7F0)
  orotidine 5'-phosphate + H(+) = UMP + CO2 [RHEA:11596]

Not placed at a step:
Other members. Genes: EZJ58_0813 (A0A4R1NFA8)
